Dimethylallyl diphosphate biosynthesis in Acetoanaerobium noterae

Class: Isoprenoid biosynthesis. Proteins placed by automatic annotation (unreviewed entries).

Sub-pathway: dimethylallyl diphosphate from (2E)-4-hydroxy-3-methylbutenyl diphosphate
Step 1 of 1: 4-hydroxy-3-methylbut-2-enyl diphosphate reductase (EC 1.17.7.4). Genes: ispH (SAMN02745120_0242, A0A1T4ZQK6)
  isopentenyl diphosphate + 2 oxidized [2Fe-2S]-[ferredoxin] + H2O = (2E)-4-hydroxy-3-methylbut-2-enyl diphosphate + 2 reduced [2Fe-2S]-[ferredoxin] + 2 H(+) [RHEA:24488]
  dimethylallyl diphosphate + 2 oxidized [2Fe-2S]-[ferredoxin] + H2O = (2E)-4-hydroxy-3-methylbut-2-enyl diphosphate + 2 reduced [2Fe-2S]-[ferredoxin] + 2 H(+) [RHEA:24825]
